MapMan bin: Protein translocation > endoplasmic reticulum > GET post-translational insertion system
Species: Prasinoderma coloniale
Database: MapMan bin assignment (PLAZA 5.0)
Identifier: 23.3.2
Parent bin: Protein translocation > endoplasmic reticulum
Child terms with annotated genes: Protein translocation > endoplasmic reticulum > GET post-translational insertion system > component GET3 (1)

Protein translocation > endoplasmic reticulum > GET post-translational insertion system > component GET3 (1):
PRCOL_00004070
